Pathway: Arginine and proline metabolism - Romboutsia sp. CE17
KEGG pathway roc00330
Organism: Romboutsia sp. CE17 (Prokaryotes > Bacteria > Clostridia > Romboutsia)
Genes are placed on KEGG's reference pathway by orthology. The organism may not use every step.
Class: Metabolism > Amino acid metabolism

[Polyamine biosynthesis, arginine => agmatine => putrescine => spermidine (module M00133, complete in this genome)]
1) L-Arginine => Agmatine. L-Arginine <=> Agmatine + CO2 (R00566, EC 4.1.1.19). Catalysed by arginine decarboxylase: HF520_03705, HF520_14025.
2) Agmatine => Putrescine. Agmatine + H2O <=> Putrescine + Urea (R01157, EC 3.5.3.11). Catalysed by agmatinase: speB (HF520_03720).
3) New starting compound: S-Adenosyl-L-methionine => S-Adenosylmethioninamine. S-Adenosyl-L-methionine + H+ <=> S-Adenosylmethioninamine + CO2 (R00178, EC 4.1.1.50). Catalysed by S-adenosylmethionine decarboxylase: speD (HF520_03710).
4) S-Adenosylmethioninamine + Putrescine => Spermidine. S-Adenosylmethioninamine + Putrescine <=> 5'-Methylthioadenosine + Spermidine (R01920, EC 2.5.1.16). Catalysed by spermidine synthase: speE (HF520_03715).

[Proline biosynthesis, glutamate => proline (module M00015, complete in this genome)]
1) L-Glutamate => L-Glutamyl 5-phosphate. ATP + L-Glutamate <=> ADP + L-Glutamyl 5-phosphate (R00239, EC 2.7.2.11). Catalysed by glutamate 5-kinase: proB (HF520_03550).
2) L-Glutamyl 5-phosphate => L-Glutamate 5-semialdehyde. L-Glutamate 5-semialdehyde + Orthophosphate + NADP+ <=> L-Glutamyl 5-phosphate + NADPH + H+ (R03313, EC 1.2.1.41). Catalysed by glutamate-5-semialdehyde dehydrogenase: HF520_03555.
3) L-Glutamate 5-semialdehyde <=> (S)-1-Pyrroline-5-carboxylate. L-Glutamate 5-semialdehyde <=> (S)-1-Pyrroline-5-carboxylate + H2O (R03314). Non-enzymatic.
4) (S)-1-Pyrroline-5-carboxylate <=> L-Proline. L-Proline + NADP+ <=> (S)-1-Pyrroline-5-carboxylate + NADPH + H+ (R01251, EC 1.5.1.2). Catalysed by pyrroline-5-carboxylate reductase: proC (HF520_04850).

[Further reactions]
  N4-Acetylaminobutanal => 4-Acetamidobutanoate. N4-Acetylaminobutanal + NAD+ + H2O <=> 4-Acetamidobutanoate + NADH + H+ (R05050, EC 1.2.1.3). Catalysed by aldehyde dehydrogenase (NAD+): HF520_07975.
  (S)-1-Pyrroline-5-carboxylate <=> L-Proline. L-Proline + NAD+ <=> (S)-1-Pyrroline-5-carboxylate + NADH + H+ (R01248, EC 1.5.1.2). Catalysed by pyrroline-5-carboxylate reductase: proC.
  4-Aminobutyraldehyde => 4-Aminobutanoate. 4-Aminobutyraldehyde + NADP+ + H2O <=> 4-Aminobutanoate + NADPH + H+ (R01986, EC 1.2.1.3). Catalysed by aldehyde dehydrogenase (NAD+): HF520_07975.
  4-Aminobutyraldehyde => 4-Aminobutanoate. 4-Aminobutyraldehyde + NAD+ + H2O <=> 4-Aminobutanoate + NADH + H+ (R02549, EC 1.2.1.3). Catalysed by aldehyde dehydrogenase (NAD+): HF520_07975.
  L-1-Pyrroline-3-hydroxy-5-carboxylate => Hydroxyproline. Hydroxyproline + NAD+ <=> L-1-Pyrroline-3-hydroxy-5-carboxylate + NADH + H+ (R03291, EC 1.5.1.2). Catalysed by pyrroline-5-carboxylate reductase: proC.
  L-1-Pyrroline-3-hydroxy-5-carboxylate => Hydroxyproline. Hydroxyproline + NADP+ <=> L-1-Pyrroline-3-hydroxy-5-carboxylate + NADPH + H+ (R03293, EC 1.5.1.2). Catalysed by pyrroline-5-carboxylate reductase: proC.
  L-erythro-4-Hydroxyglutamate => (4R)-4-Hydroxy-2-oxoglutarate. L-erythro-4-Hydroxyglutamate + 2-Oxoglutarate <=> (4R)-4-Hydroxy-2-oxoglutarate + L-Glutamate (R05052, EC 2.6.1.1). Catalysed by aspartate aminotransferase: HF520_08595, HF520_13955; aspartate aminotransferase: HF520_06835.

[Other genes on the map]
  HF520_04445: hypothetical protein [K28013; EC 4.3.1.12]

[Modules complete in this genome]
  Polyamine biosynthesis, arginine => agmatine => putrescine => spermidine (M00133)
  Proline biosynthesis, glutamate => proline (M00015)
